MapMan bin: Cellular respiration > glycolysis > cytosolic glycolysis > glyceraldehyde 3-phosphate dehydrogenase activities > NADP-dependent glyceraldehyde 3-phosphate dehydrogenase
Species: Cucumis sativus
Database: MapMan bin assignment (MapMan store resource 536)
Identifier: 2.1.1.4.2
Parent bin: Cellular respiration > glycolysis > cytosolic glycolysis > glyceraldehyde 3-phosphate dehydrogenase activities

Genes assigned to this bin (1):
- csav3_2g003650
